L-serine biosynthesis in Lentzea tibetensis

Class: Amino-acid biosynthesis. Proteins placed by automatic annotation (unreviewed entries).

Sub-pathway: L-serine from 3-phospho-D-glycerate
Step 1 of 3: phosphoglycerate dehydrogenase (EC 1.1.1.95); 2-oxoglutarate reductase (EC 1.1.1.399). Genes: FKR81_42505 (A0A563EEY6)
  (2R)-3-phosphoglycerate + NAD(+) = 3-phosphooxypyruvate + NADH + H(+) [RHEA:12641]
  (R)-2-hydroxyglutarate + NAD(+) = 2-oxoglutarate + NADH + H(+) [RHEA:49612]
Step 2 of 3: phosphoserine transaminase (EC 2.6.1.52). Genes: serC (FKR81_22615, A0A563ER64)
  O-phospho-L-serine + 2-oxoglutarate = 3-phosphooxypyruvate + L-glutamate [RHEA:14329]
  4-(phosphooxy)-L-threonine + 2-oxoglutarate = (R)-3-hydroxy-2-oxo-4-phosphooxybutanoate + L-glutamate [RHEA:16573]
Step 3 of 3: phosphoserine phosphatase (EC 3.1.3.3). Genes: serB (FKR81_10075, A0A563EY39)
  O-phospho-D-serine + H2O = D-serine + phosphate [RHEA:24873]
  O-phospho-L-serine + H2O = L-serine + phosphate [RHEA:21208]
